Organism: Arabidopsis thaliana
Source: MapMan bin assignment (Mercator4 X4, Ensembl Plants 39)

Transferase (2):
ATE1, ATE2

Nt-glutamine amidase (1):
- AT2G41760 (amino-terminal glutamine amidohydrolase)

Nt-asparagine amidase (1):
- AT2G44420 (protein N-terminal asparagine amidohydrolase family protein)

MapMan bin: Protein degradation > N-end rule pathway of targeted proteolysis > N-terminal modification
Identifier: 19.3.1
Parent bin: Protein degradation > N-end rule pathway of targeted proteolysis
Child terms with annotated genes: Protein degradation > N-end rule pathway of targeted proteolysis > N-terminal modification > arginyl-tRNA-protein transferase (ATE) (2); Protein degradation > N-end rule pathway of targeted proteolysis > N-terminal modification > Nt-glutamine amidase (NTAQ) (1); Protein degradation > N-end rule pathway of targeted proteolysis > N-terminal modification > Nt-asparagine amidase (NTAN) (1)
